Vitamin B12 metabolism in Campylobacter ureolyticus UMB0112
Subsystem of AGORA2 Campylobacter ureolyticus UMB0112, a genome-scale metabolic model of Campylobacter ureolyticus UMB0112, version 2.01. It holds 9 reactions and 1 gene.

- ATP + Cobinamide + H+ <=> Adenosyl cobinamide + triphosphate(5-) in the cytosol. Cobinamide adenyltransferase (EC 2.5.1.17), no gene assigned.
- Adenosyl cobinamide + ATP => Adenosyl cobinamide phosphate + ADP + H+ in the cytosol. Adenosyl cobinamide kinase (EC 2.7.1.156), no gene assigned.
- Adenosyl cobinamide phosphate + GTP + H+ => Adenosine-GDP-cobinamide + Diphosphate in the cytosol. Adenosyl cobinamide phosphate guanyltransferase (EC 2.7.1.156), no gene assigned.
- Adenosine-GDP-cobinamide + N1-(alpha-D-ribosyl)-5,6-dimethylbenzimidazole => Adenosylcobalamin + GMP + H+ in the cytosol. Adenosylcobalamin 5-phosphate synthase (EC 3.1.3.73), no gene assigned.
- 2 S-Adenosyl-L-methionine + Coproporphyrinogen III => 2 CO2 + 2 5-Deoxyadenosine + 2 L-methionine + Protoporphyrinogen IX in the cytosol. Oxygen Independent coproporphyrinogen-III oxidase (EC 1.3.99.22), encoded by CYJ41_RS03245.
- N1-(5-Phospho-alpha-D-ribosyl)-5,6-dimethylbenzimidazole + H2O => phosphate + N1-(alpha-D-ribosyl)-5,6-dimethylbenzimidazole in the cytosol. alpha-ribazole 5-phosphate phosphatase (EC 3.1.3.-), no gene assigned.
- 2 S-Adenosyl-L-methionine + Uroporphyrinogen III => 2 S-Adenosyl-L-homocysteine + dihydrosirohydrochlorin + H+ in the cytosol. uroporphyrinogen methyltransferase (EC 2.1.1.107), no gene assigned.
- dihydrosirohydrochlorin + NAD+ => H+ + NADH + sirohydrochlorin in the cytosol. sirohydrochlorin dehydrogenase (NAD) (EC 1.3.1.76, 2.1.1.107), no gene assigned.
- Fe2+ + sirohydrochlorin => 3 H+ + Siroheme in the cytosol. sirohydrochlorin ferrochelatase (EC 2.1.1.107, 1.3.1.76, 4.99.1.4), no gene assigned.